Molybdopterin biosynthesis in Azotobacter vinelandii DJ

Class: Cofactor biosynthesis. Proteins placed by automatic annotation (unreviewed entries).

Member: molybdopterin synthase (EC 2.8.1.12). Genes: moaE (Avin_11280, C1DPC5)
  2 [molybdopterin-synthase sulfur-carrier protein]-C-terminal-Gly-aminoethanethioate + cyclic pyranopterin phosphate + H2O = molybdopterin + 2 [molybdopterin-synthase sulfur-carrier protein]-C-terminal Gly-Gly + 2 H(+) [RHEA:26333]
Member: molybdopterin molybdotransferase (EC 2.10.1.1). Genes: moeA (Avin_14130, C1DQV6)
  adenylyl-molybdopterin + molybdate = Mo-molybdopterin + AMP + H(+) [RHEA:35047]
Member: GTP 3',8-cyclase (EC 4.1.99.22). Genes: moaA (Avin_03850, C1DIE8), moaA (Avin_30330, C1DN31)
  GTP + AH2 + S-adenosyl-L-methionine = (8S)-3',8-cyclo-7,8-dihydroguanosine 5'-triphosphate + 5'-deoxyadenosine + L-methionine + A + H(+) [RHEA:49576]
Other members. Genes: moaB (Avin_14120, C1DQV5)
